Nucleotide Salvage Pathway in Pseudarcicella hirudinis E92 LMG 26720 CCM 7988
Subsystem of EMBL GEMs Pseudarcicella hirudinis E92 LMG 26720 CCM 7988, a genome-scale metabolic model of Pseudarcicella hirudinis E92 LMG 26720 CCM 7988. It holds 96 reactions and 54 genes.
The model file names no subsystems; reactions are grouped by the subsystem or pathway that their identifiers have in BiGG, VMH, KEGG or MetaCyc, so a group may be only a fragment of its pathway.

reaction | equation | compartment | EC | gene rule | PMID
ADK1: Adenylate kinase | AMP + ATP <=> 2 ADP | cytosol | 2.7.4.3 | WP_092018799.1 | -
ADK3: Adentylate kinase (GTP) | AMP + GTP <=> ADP + GDP | cytosol | 2.7.4.4 | WP_092018799.1 or WP_092019024.1 | -
ADNCYC: Adenylate cyclase | ATP => CAMP + Diphosphate | cytosol | 4.6.1.1 | WP_092010690.1 or WP_092018973.1 or WP_092019686.1 | -
PDE1: 3',5'-cyclic-nucleotide phosphodiesterase | CAMP + H2O => AMP + H+ | cytosol | 3.1.4.53 | WP_092016367.1 | -
AMPN: AMP nucleosidase | AMP + H2O => Adenine + Alpha-D-Ribose 5-phosphate | cytosol | 3.2.2.4 | WP_092013357.1 | -
ADD: Adenine deaminase | Adenine + H+ + H2O => Hypoxanthine + Ammonium | cytosol | 3.5.4.2 | WP_092012661.1 | -
HXAND: Hypoxanthine dehydrogenase | H2O + Hypoxanthine + NAD+ => H+ + NADH + Xanthine | cytosol | 1.17.1.4 | WP_092015157.1 or WP_092015576.1 or WP_092015585.1 or WP_092017923.1 or (WP_092016093.1 and WP_092016095.1) | -
PUNP7: Purine-nucleoside phosphorylase (Xanthosine) | Phosphate + Xanthosine <=> Alpha-D-Ribose 1-phosphate + Xanthine | cytosol | 2.4.2.1 | WP_092019299.1 | -
PUNP1: Purine-nucleoside phosphorylase (Adenosine) | Adenosine + Phosphate <=> Adenine + Alpha-D-Ribose 1-phosphate | cytosol | 2.4.2.1 | WP_092019299.1 | -
PUNP2: Purine-nucleoside phosphorylase (Deoxyadenosine) | Deoxyadenosine + Phosphate <=> 2-Deoxy-D-ribose 1-phosphate + Adenine | cytosol | 2.4.2.1 | WP_092019299.1 | -
DURIPP: Deoxyuridine phosphorylase | Deoxyuridine + Phosphate <=> 2-Deoxy-D-ribose 1-phosphate + Uracil | cytosol | 2.4.2.4 | WP_092019299.1 | -
PUNP4: Purine-nucleoside phosphorylase (Deoxyguanosine) | Deoxyguanosine + Phosphate <=> 2-Deoxy-D-ribose 1-phosphate + Guanine | cytosol | 2.4.2.4 | WP_092019299.1 | -
PUNP6: Purine-nucleoside phosphorylase (Deoxyinosine) | Deoxyinosine + Phosphate <=> 2-Deoxy-D-ribose 1-phosphate + Hypoxanthine | cytosol | 2.4.2.4 | WP_092019299.1 | -
HXPRT: Hypoxanthine phosphoribosyltransferase (Hypoxanthine) | Hypoxanthine + 5-Phospho-alpha-D-ribose 1-diphosphate => IMP + Diphosphate | cytosol | 2.4.2.8 | WP_092014766.1 | -
NTD11: 5'-nucleotidase (IMP) | H2O + IMP => Inosine + Phosphate | cytosol | 3.1.3.5 | WP_092011712.1 | -
PUNP5: Purine-nucleoside phosphorylase (Inosine) | Inosine + Phosphate <=> Hypoxanthine + Alpha-D-Ribose 1-phosphate | cytosol | 2.4.2.15 | WP_092019299.1 | -
PUNP3: Purine-nucleoside phosphorylase (Guanosine) | Guanosine + Phosphate <=> Guanine + Alpha-D-Ribose 1-phosphate | cytosol | 2.4.2.15 | WP_092019299.1 | -
GUAD: Guanine deaminase | Guanine + H+ + H2O => Ammonium + Xanthine | cytosol | 3.5.4.3 | WP_092018781.1 | -
XAND: Xanthine dehydrogenase | H2O + NAD+ + Xanthine => H+ + NADH + Urate | cytosol | 1.17.1.4 | WP_092015157.1 or WP_092015576.1 or WP_092015585.1 or WP_092017923.1 or (WP_092016093.1 and WP_092016095.1) | -
GUAPRT: Guanine phosphoribosyltransferase | Guanine + 5-Phospho-alpha-D-ribose 1-diphosphate => GMP + Diphosphate | cytosol | 2.4.2.8 | WP_092014766.1 | -
GK1: Guanylate kinase (GMP:ATP) | ATP + GMP <=> ADP + GDP | cytosol | 2.7.4.8 | WP_092019024.1 | -
NTD9: 5'-nucleotidase (GMP) | GMP + H2O => Guanosine + Phosphate | cytosol | 3.1.3.5 | WP_092011712.1 | -
PYROX: Pyrimidine oxygenase | H+ + NADH + O2 + Uracil => NAD+ + Ureidoacrylate peracid | cytosol | - | - | -
URACPAH: Peroxyureidoacrylate hydrolase | H2O + Ureidoacrylate peracid => Carbamate + H+ + Peroxyaminoacrylate | cytosol | 3.5.1.110 | WP_092019576.1 | -
CBMD: Carbamate deaminase | Carbamate + 2 H+ => CO2 + Ammonium | cytosol | 4.2.1.104 | none (spontaneous) | -
POAACR: Peroxyaminoacrylate reductase | NADH + Peroxyaminoacrylate => 3-Aminoacrylate + H2O + NAD+ | cytosol | - | WP_092018274.1 or WP_092019829.1 | -
3AMACHYD: 3-aminoacrylate hydrolase | 3-Aminoacrylate + H+ + H2O => Malonate semialdehyde + Ammonium | cytosol | 3.5.1.- | WP_092012647.1 | -
UPPRT: Uracil phosphoribosyltransferase | 5-Phospho-alpha-D-ribose 1-diphosphate + Uracil => Diphosphate + UMP | cytosol | 2.4.2.9 | WP_092012676.1 or WP_092013565.1 or WP_092014682.1 | -
NTD2: 5'-nucleotidase (UMP) | H2O + UMP => Phosphate + Uridine | cytosol | 3.1.3.5 | WP_092011712.1 or WP_092014303.1 | -
URIK1: Uridine kinase  ATPUridine | ATP + Uridine => ADP + H+ + UMP | cytosol | 2.7.1.48 | WP_092017718.1 | -
UMPK: UMP kinase | ATP + UMP <=> ADP + UDP | cytosol | 2.7.4.4 | WP_092012664.1 or WP_092019749.1 | -
URIK2: Uridine kinase (GTP:Uridine) | GTP + Uridine => GDP + H+ + UMP | cytosol | 2.7.1.48 | WP_092017718.1 | -
AP4AS: Ap4A synthetase | 2 ATP + H+ => P1,P4-Bis(5'-adenosyl) tetraphosphate + Diphosphate | cytosol | 2.7.7 | WP_092019383.1 | -
AP4AH: Ap4A hydrolase | P1,P4-Bis(5'-adenosyl) tetraphosphate + H2O => 2 ADP + 2 H+ | cytosol | 3.6.1.41 | - | -
ATPHs: ATP amine hydrolysis (spontaneous) | ATP + H+ + H2O => ITP + Ammonium | cytosol | 3.5.4.18 | none (spontaneous) | -
ADK4: Adentylate kinase (ITP) | AMP + ITP <=> ADP + IDP | cytosol | - | WP_092018799.1 | -
NTP10: Nucleoside-triphosphatase (ITP) | H2O + ITP => H+ + IDP + Phosphate | cytosol | 3.6.1.5 | WP_092015963.1 | -
NTPP9: Nucleoside triphosphate pyrophosphorylase (itp) | H2O + ITP => H+ + IMP + Diphosphate | cytosol | 3.6.1.8 | WP_092014958.1 or WP_092017774.1 | -
CSND: Cytosine deaminase | Cytosine + H+ + H2O => Ammonium + Uracil | cytosol | 3.5.4.1 | WP_092018309.1 | -
CYTK1: Cytidylate kinase (CMP) | ATP + CMP <=> ADP + CDP | cytosol | 2.7.4.25 | WP_092012664.1 | -
NDPK3: Nucleoside-diphosphate kinase (ATP:CDP) | ATP + CDP <=> ADP + CTP | cytosol | 2.7.4.6 | WP_092017778.1 | -
NTP5: Nucleoside-triphosphatase (CTP) | CTP + H2O => CDP + H+ + Phosphate | cytosol | 3.6.1.5 | WP_092015963.1 | -
RNDR3: Ribonucleoside-diphosphate reductase (CDP) | CDP + Reduced thioredoxin => DCDP + H2O + Oxidized thioredoxin | cytosol | 1.17.4.1 | WP_092019127.1 or WP_092019664.1 or (WP_092018806.1 and WP_092018916.1) or (WP_092018620.1 and WP_092018806.1 and WP_092018916.1) | -
CYTK2: Cytidylate kinase (dCMP) | ATP + DCMP <=> ADP + DCDP | cytosol | 2.7.4.25 | WP_092012664.1 | -
NDPK7: Nucleoside-diphosphate kinase (ATP:dCDP) | ATP + DCDP <=> ADP + DCTP | cytosol | 2.7.4.6 | WP_092017778.1 | -
NTPP3: Nucleoside triphosphate pyrophosphorylase (dctp) | DCTP + H2O => DCMP + H+ + Diphosphate | cytosol | 3.6.1.65 | WP_092014958.1 or WP_092015091.1 | -
NTD3: 5'-nucleotidase (dCMP) | DCMP + H2O => Deoxycytidine + Phosphate | cytosol | 3.1.3.89 | WP_092011712.1 | -
DCYTD: Deoxycytidine deaminase | Deoxycytidine + H+ + H2O => Deoxyuridine + Ammonium | cytosol | 3.5.4.5 | WP_092013721.1 | -
DURIK1: Deoxyuridine kinase (ATP:Deoxyuridine) | ATP + Deoxyuridine => ADP + DUMP + H+ | cytosol | 2.7.1.21 | WP_092019413.1 | -
NTD1: 5'-nucleotidase (dUMP) | DUMP + H2O => Deoxyuridine + Phosphate | cytosol | 3.1.3.89 | WP_092011712.1 or WP_092014303.1 | -
TMDS: Thymidylate synthase | DUMP + 5,10-Methylenetetrahydrofolate => 7,8-Dihydrofolate + DTMP | cytosol | 2.1.1.45 | WP_092015427.1 | -
DTMPK: DTMP kinase | ATP + DTMP <=> ADP + DTDP | cytosol | 2.7.4.9 | - | -
NDPK4: Nucleoside-diphosphate kinase (ATP:dTDP) | ATP + DTDP <=> ADP + DTTP | cytosol | 2.7.4.6 | WP_092017778.1 | -
NTPP7: Nucleoside triphosphate pyrophosphorylase (dttp) | DTTP + H2O => DTMP + H+ + Diphosphate | cytosol | 3.6.1.19 | WP_092014958.1 | -
NTD5: 5'-nucleotidase (dTMP) | DTMP + H2O => Phosphate + Thymidine | cytosol | 3.1.3.89 | WP_092011712.1 or WP_092014303.1 | -
TMDK1: Thymidine kinase (ATP:thymidine) | ATP + Thymidine => ADP + DTMP + H+ | cytosol | 2.7.1.21 | WP_092019413.1 | -
URIDK2r: Uridylate kinase (dUMP) | ATP + DUMP <=> ADP + DUDP | cytosol | 2.7.4.9 | WP_092012664.1 or WP_092019749.1 | -
NDPK6: Nucleoside-diphosphate kinase (ATP:dUDP) | ATP + DUDP <=> ADP + DUTP | cytosol | 2.7.4.6 | WP_092017778.1 | -
DUTPDP: DUTP diphosphatase | DUTP + H2O => DUMP + H+ + Diphosphate | cytosol | 3.6.1.23 | WP_092014958.1 | -
NTPP4: Nucleoside triphosphate pyrophosphorylase (ctp) | CTP + H2O => CMP + H+ + Diphosphate | cytosol | 3.6.1.8 | WP_092014958.1 or WP_092015091.1 | -
RNTR3: Ribonucleoside triphosphate reductase  CTP | CTP + Reduced thioredoxin => DCTP + H2O + Oxidized thioredoxin | cytosol | 1.17.4.2 | WP_092018620.1 | -
DGUNC: Diguanylate cyclase | 2 GTP => 2 Diphosphate + Cyclic diguanosine monophosphate | cytosol | - | WP_092011248.1 or WP_092013496.1 or WP_092013670.1 or WP_092015264.1 or WP_092018796.1 or WP_092019177.1 | -
GTPHs: GTP amine hydrolysis (spontaneous) | GTP + H+ + H2O => Ammonium + XTP | cytosol | - | none (spontaneous) | -
NTPP11: Nucleoside triphosphate pyrophosphorylase (xtp) | H2O + XTP => H+ + Diphosphate + Xanthosine 5'-phosphate | cytosol | 3.6.1.66 | WP_092017774.1 | -
NTD10: 5'-nucleotidase (XMP) | H2O + Xanthosine 5'-phosphate => Phosphate + Xanthosine | cytosol | 3.1.3.5 | WP_092011712.1 | -
LDGUNPD: Linear diguanylate phosphodiesterase | H2O + 5-Phosphoguanylyl(3->5)guanosine => 2 GMP + H+ | cytosol | - | - | -
NDPK1: Nucleoside-diphosphate kinase (ATP:GDP) | ATP + GDP <=> ADP + GTP | cytosol | 2.7.4.6 | WP_092017778.1 | -
NDPK2: Nucleoside-diphosphate kinase (ATP:UDP) | ATP + UDP <=> ADP + UTP | cytosol | 2.7.4.6 | WP_092017778.1 | -
NTPP8: Nucleoside triphosphate pyrophosphorylase (utp) | H2O + UTP => H+ + Diphosphate + UMP | cytosol | 3.6.1.8 | WP_092014958.1 | -
RNTR4: Ribonucleoside triphosphate reductase  UTP | Reduced thioredoxin + UTP => DUTP + H2O + Oxidized thioredoxin | cytosol | 1.17.4.2 | WP_092018620.1 | -
NNATr: Nicotinate-nucleotide adenylyltransferase | ATP + H+ + Nicotinate D-ribonucleotide <=> Deamino-NAD+ + Diphosphate | cytosol | 2.7.7.18 | WP_092019023.1 | -
NTD4: 5'-nucleotidase (CMP) | CMP + H2O => Cytidine + Phosphate | cytosol | 3.1.3.91 | WP_092011712.1 | -
CYTD: Cytidine deaminase | Cytidine + H+ + H2O => Ammonium + Uridine | cytosol | 3.5.4.5 | WP_092013721.1 | -
CYTDK1: ATP:cytidine 5'-phosphotransferase | ATP + Cytidine => ADP + CMP + H+ | cytosol | 2.7.1.48 | WP_092017718.1 | -
CYTDK2: Cytidine kinase (GTP) | Cytidine + GTP => CMP + GDP + H+ | cytosol | 2.7.1.48 | WP_092017718.1 | -
NTD7: 5'-nucleotidase (AMP) | AMP + H2O => Adenosine + Phosphate | cytosol | 3.1.3.5 | WP_092011712.1 | -
ADNK1: Adenosine kinase | Adenosine + ATP => ADP + AMP + H+ | cytosol | 2.7.1.74 | WP_092011703.1 or WP_092014260.1 or WP_092018799.1 | -
NTP3: Nucleoside-triphosphatase (GTP) | GTP + H2O => GDP + H+ + Phosphate | cytosol | 3.6.5.6 | WP_092015963.1 | -
NTPP2: Nucleoside triphosphate pyrophosphorylase (gtp) | GTP + H2O => GMP + H+ + Diphosphate | cytosol | 3.6.1.8 | WP_092014958.1 | -
NTPP6: Nucleoside triphosphate pyrophosphorylase (atp) | ATP + H2O => AMP + H+ + Diphosphate | cytosol | 3.6.1.8 | WP_092014958.1 | -
RNDR1: Ribonucleoside-diphosphate reductase (ADP) | ADP + Reduced thioredoxin => DADP + H2O + Oxidized thioredoxin | cytosol | 1.17.4.1 | WP_092019127.1 or WP_092019664.1 or (WP_092018806.1 and WP_092018916.1) or (WP_092018620.1 and WP_092018806.1 and WP_092018916.1) | -
DADK: Deoxyadenylate kinase | ATP + DAMP <=> ADP + DADP | cytosol | 2.7.4.3 | WP_092013697.1 or WP_092018799.1 | -
NDPK8: Nucleoside-diphosphate kinase (ATP:dADP) | ATP + DADP <=> ADP + DATP | cytosol | 2.7.4.6 | WP_092017778.1 | -
DATPHs: DATP amine hydrolysis (spontaneous) | DATP + H+ + H2O => DITP + Ammonium | cytosol | - | none (spontaneous) | -
NTPP10: Nucleoside triphosphate pyrophosphorylase (ditp) | DITP + H2O => DIMP + H+ + Diphosphate | cytosol | 3.6.1.66 | WP_092014958.1 or WP_092017774.1 | -
NTD12: 5'-nucleotidase (dIMP) | DIMP + H2O => Deoxyinosine + Phosphate | cytosol | - | - | -
NTPP5: Nucleoside triphosphate pyrophosphorylase (datp) | DATP + H2O => DAMP + H+ + Diphosphate | cytosol | 3.6.1.19 | WP_092014958.1 or WP_092015091.1 | -
NTD6: 5'-nucleotidase (dAMP) | DAMP + H2O => Deoxyadenosine + Phosphate | cytosol | 3.1.3.89 | WP_092011712.1 | -
RNDR2: Ribonucleoside-diphosphate reductase (GDP) | GDP + Reduced thioredoxin => DGDP + H2O + Oxidized thioredoxin | cytosol | 1.17.4.1 | WP_092019127.1 or WP_092019664.1 or (WP_092018806.1 and WP_092018916.1) or (WP_092018620.1 and WP_092018806.1 and WP_092018916.1) | -
DGK1: Deoxyguanylate kinase (dGMP:ATP) | ATP + DGMP <=> ADP + DGDP | cytosol | 2.7.4.8 | WP_092019024.1 | -
NDPK5: Nucleoside-diphosphate kinase (ATP:dGDP) | ATP + DGDP <=> ADP + DGTP | cytosol | 2.7.4.6 | WP_092017778.1 | -
NTPP1: Nucleoside triphosphate pyrophosphorylase (dgtp) | DGTP + H2O => DGMP + H+ + Diphosphate | cytosol | 3.6.1.19 | WP_092014958.1 | -
NTD8: 5'-nucleotidase (dGMP) | DGMP + H2O => Deoxyguanosine + Phosphate | cytosol | 3.1.3.89 | WP_092011712.1 | -
RNDR4: Ribonucleoside-diphosphate reductase (UDP) | Reduced thioredoxin + UDP => DUDP + H2O + Oxidized thioredoxin | cytosol | 1.17.4.1 | WP_092019127.1 or WP_092019664.1 or (WP_092018806.1 and WP_092018916.1) or (WP_092018620.1 and WP_092018806.1 and WP_092018916.1) | -
RNTR1: Ribonucleoside triphosphate reductase  ATP | ATP + Reduced thioredoxin => DATP + H2O + Oxidized thioredoxin | cytosol | 1.17.4.2 | WP_092018620.1 | -
RNTR2: Ribonucleoside triphosphate reductase  GTP | GTP + Reduced thioredoxin => DGTP + H2O + Oxidized thioredoxin | cytosol | 1.17.4.2 | WP_092018620.1 | -

Genes: WP_092012647.1, WP_092012661.1, WP_092018799.1, WP_092019024.1, WP_092010690.1, WP_092018973.1, WP_092019686.1, WP_092011703.1, WP_092014260.1, WP_092013357.1, WP_092019383.1, WP_092018309.1, WP_092013721.1, WP_092017718.1, WP_092012664.1, WP_092013697.1, WP_092011248.1, WP_092013496.1, WP_092013670.1, WP_092015264.1, WP_092018796.1, WP_092019177.1, WP_092019413.1, WP_092019299.1, WP_092014958.1, WP_092018781.1, WP_092014766.1, WP_092015157.1, WP_092015576.1, WP_092015585.1, WP_092017923.1, WP_092016093.1, WP_092016095.1, WP_092017778.1, WP_092019023.1, WP_092011712.1, WP_092014303.1, WP_092015963.1, WP_092017774.1, WP_092015091.1, WP_092016367.1, WP_092018274.1, WP_092019829.1, WP_092019127.1, WP_092019664.1, WP_092018806.1, WP_092018916.1, WP_092018620.1, WP_092015427.1, WP_092019749.1, WP_092012676.1, WP_092013565.1, WP_092014682.1, WP_092019576.1